MapMan bin: Cytoskeleton organisation > microtubular network > Kinesin microtubule-based motor protein activities > motor protein (Kinesin-6)
Species: Triticum turgidum
Database: MapMan bin assignment (PLAZA 5.0)
Identifier: 20.1.3.5
Parent bin: Cytoskeleton organisation > microtubular network > Kinesin microtubule-based motor protein activities

Genes assigned to this bin (2):
- TRITD5Bv1G187860
- TRITD6Av1G000810
